# Photosynthesis > photophosphorylation > ATP synthase complex > membrane CF0 subcomplex > subunit a

Organism: Medicago truncatula
Source: MapMan bin assignment (PLAZA 5.0)

Genes assigned to this bin (4):
Medtr0002s0530, Medtr7g116680, Medtr4g051103, Medtr3g029550

Identifier: 1.1.9.1.1
Parent bin: Photosynthesis > photophosphorylation > ATP synthase complex > membrane CF0 subcomplex
